phytate degradation I

Organism: Camptotheca acuminata
Source: CacuminataCyc enzyme list, placed on PMN pathways by enzyme name (computationally predicted pathway/genome database)

Steps:
1. phytate + H2O => D-myo-inositol (1,2,3,5,6) pentakisphosphate + phosphate (EC 3.1.3.26; RXN-7241)
   enzyme: myo-inositol-hexakisphosphate 4-phosphohydrolase, encoded by CACGENE02706, CACGENE02737, CACGENE24470
2. D-myo-inositol (1,2,3,5,6) pentakisphosphate + H2O => D-myo-inositol (1,2,3,6) tetrakisphosphate + phosphate (RXN-7247)
   no enzyme is linked to this step in the database
3. D-myo-inositol (1,2,3,6) tetrakisphosphate + H2O => D-myo-inositol (1,2,3) trisphosphate + phosphate (RXN-7248)
   no enzyme is linked to this step in the database
4. D-myo-inositol (1,2,3) trisphosphate + H2O => D-myo-inositol (1,2) bisphosphate + phosphate (EC 3.1.3.62; RXN-7250)
   no enzyme is linked to this step in the database
5. D-myo-inositol (1,2,3,6) tetrakisphosphate + H2O => D-myo-inositol (1,2,6) trisphosphate + phosphate (RXN-7249)
   no enzyme is linked to this step in the database
   follows step 2
6. phytate + H2O => D-myo-inositol (1,2,4,5,6)-pentakisphosphate + phosphate (EC 3.1.3.8; RXN0-1001)
   enzyme: 3-phytase, encoded by CACGENE19993, CACGENE06482
7. D-myo-inositol (1,2,4,5,6)-pentakisphosphate + H2O => D-myo-inositol (1,2,5,6) tetrakisphosphate + phosphate (RXN-7243)
   no enzyme is linked to this step in the database
8. D-myo-inositol (1,2,3,5,6) pentakisphosphate + H2O => D-myo-inositol (1,2,5,6) tetrakisphosphate + phosphate (RXN-7242)
   no enzyme is linked to this step in the database
   follows step 1
9. D-myo-inositol (1,2,5,6) tetrakisphosphate + H2O => D-myo-inositol (1,2,6) trisphosphate + phosphate (RXN-7244)
   no enzyme is linked to this step in the database
   follows step 7
10. D-myo-inositol (1,2,6) trisphosphate + H2O => D-myo-inositol (1,2) bisphosphate + phosphate (RXN-7245)
   no enzyme is linked to this step in the database
   follows step 5
11. D-myo-inositol (1,2) bisphosphate + H2O => 1D-myo-inositol 1-monophosphate + phosphate (EC 3.1.3; RXN-7251)
   no enzyme is linked to this step in the database
   follows step 4
12. H2O + 1D-myo-inositol 1-monophosphate => myo-inositol + phosphate (EC 3.1.3.25; RXN0-5408)
   no enzyme is linked to this step in the database
13. D-myo-inositol (1,2) bisphosphate + H2O => 1D-myo-inositol 2-monophosphate + phosphate (EC 3.1.3.62; RXN-7246)
   no enzyme is linked to this step in the database
   follows step 4, 10
14. 1D-myo-inositol 2-monophosphate + H2O => myo-inositol + phosphate (EC 3.1.3.25; RXN-7253)
   no enzyme is linked to this step in the database

Genes (5): CACGENE02706, CACGENE02737, CACGENE24470, CACGENE19993, CACGENE06482

Identifier: PWY-4702
Pathway class: Phytate Degradation
Evidence in the reference record: experimental
References: PMID 10879469, 12405789

Summary (from the reference record of this pathway):
General Information: Phytate (phytic acid) is the most abundant myo-inositol phosphate (hexakisphosphate) in plant cells. Phytate serves as a storage form of myo-inositol, phosphate and mineral nutrients for utilization during seed germination and seedling growth. It is deposited within single-membrane storage organelles referred to as protein bodies and is usually present as mixed complexes with minerals (K+, Mg2+, Ca2+, Fe2+, Zn2+) known as phytin [PMID 11590064, 8744268]. Up to 80% of the total seed phosphorus is stored in phytin [PMID 15700415]. Although phytate is found in large quantities in seeds, it is also present in other plant tissues and organs such as pollen, roots, tuber and turions (for review see [PMID 14568069]). The potential of phytate to form very stable complexes with mineral and proteins confers upon this molecule its notorious antinutritional properties. Humans and monogastric animals lack the hydrolytic phytases in their digestive tract. Therefore, the high concentrations of phytate in food grains and its ability to chelate mineral cations compromise mineral absorption. Undigested phytate in animal waste also contributes to eutrophication and environmental phosphorus pollution [PMID 11590064, 11906835]. The degradation of phytate is achieved by a group of enzymes called phytases which have been mostly studied in microorganisms and plants. Phytases belong to a special class of phosphomonoesterases and are capable of initiating the stepwise release of phosphate from phytate. Phytases are used to reduce the level of phosphate pollution in areas of intensive animal production. Addition of adequate amounts of microbial phytases in animal feed improves the utilization of phosphate from phytate, allowing for a reduction in inorganic phosphate supplementation in the diets for simple-stomached animals. As a result, the fecal phosphate excretion of these animals may be reduced by up to 50%. Finally, phytases can improve the nutritional value of plant-based foods (especially grains) by increasing the availability of the minerals chelated in phytin. This Pathway in Plants: The degradation of phytate into myo-inositol phosphate intermediates and, finally, myo-inositol, is performed by phytases which catalyze the removal of all the phosphate residues of the phytate molecule in a sequential order. Each myo-inositol intermediate is released from the enzyme and may become a substrate for further hydrolysis [PMID 12405789]. To date two main types of phytases have been described: 3-phytases (myo-inositol hexakisphosphate 3-phosphorylase, EC 3.1.3.8) and 4-phytases (myo-inositol hexakisphosphate 6-phosphorylase, EC 3.1.3.26), which lead to the production of Ins(1,2,4,5,6)P5 and Ins(1,2,3,5,6)P5, respectively, from phytate. The main phytate degradation route elucidated in legumes, cereals, Saccharomyces cerevisiae and Pseudomonas, then, goes from the conversion of either of these two compounds to Ins(1,2,5,6)P4, Ins(1,2,6)P3 and Ins(1,2)P2 [PMID 12405789]. A minor route proceeds through the dephosphorylation of Ins(1,2,3,5,6)P5 to Ins(1,2,3,6)P4. This minor branch results from lesser activities from the same enzymes involved in the catalysis of the reaction of the main branch, rather than that of the activity of a different set of enzymes [PMID 12405789, 10879469]. Note on Inositol Phosphates: Inositol phosphates containing the (1,2,3)-trisphosphate cluster are iron-binding antioxidants [PMID 9034232], and Ins(1,2,3,6)P4 has a structure that is moderately effective in opening calcium channels [PMID 9160166, 8141257]. In addition, Ins(1,2,6)P3 has anti-inflammatory and antisecretory properties.
